Protein biosynthesis > aminoacyl-tRNA synthetase activities > glutamyl-tRNA-dependent amidotransferase complex > component GatB
Fragaria vesca, MapMan bin assignment (PLAZA 5.0)

Identifier: 17.2.8.2
Parent bin: Protein biosynthesis > aminoacyl-tRNA synthetase activities > glutamyl-tRNA-dependent amidotransferase complex

Genes assigned to this bin (2):
- FvH4_4g04730
- FvH4_4g05030
